Lipoprotein biosynthesis (diacylglyceryl transfer) in Mesorhizobium temperatum

Class: Protein modification. Proteins placed by automatic annotation (unreviewed entries).

Member: phosphatidylglycerol--prolipoprotein diacylglyceryl transferase (EC 2.5.1.145). Genes: lgt (CIT26_05475, A0A271LTP6)
  L-cysteinyl-[prolipoprotein] + a 1,2-diacyl-sn-glycero-3-phospho-(1'-sn-glycerol) = an S-1,2-diacyl-sn-glyceryl-L-cysteinyl-[prolipoprotein] + sn-glycerol 1-phosphate + H(+) [RHEA:56712]
